Lipid IV(A) biosynthesis in Escherichia coli APEC O1

Class: Glycolipid biosynthesis. Proteins placed by automatic annotation (unreviewed entries).

Sub-pathway: lipid IV(A) from (3R)-3-hydroxytetradecanoyl-[acyl-carrier-protein] and UDP-N-acetyl-alpha-D-glucosamine
Step 3 of 6: UDP-3-O-(3-hydroxymyristoyl)glucosamine N-acyltransferase (EC 2.3.1.191). Genes: lpxD (APECO1_1808, A0A0H2YWR9)
  a UDP-3-O-[(3R)-3-hydroxyacyl]-alpha-D-glucosamine + a (3R)-hydroxyacyl-[ACP] = a UDP-2-N,3-O-bis[(3R)-3-hydroxyacyl]-alpha-D-glucosamine + holo-[ACP] + H(+) [RHEA:53836]
  UDP-3-O-[(3R)-3-hydroxytetradecanoyl]-alpha-D-glucosamine + (3R)-hydroxytetradecanoyl-[ACP] = UDP-2-N,3-O-bis[(3R)-3-hydroxytetradecanoyl]-alpha-D-glucosamine + holo-[ACP] + H(+) [RHEA:17817]
